MapMan bin: Vesicle trafficking > Golgi-ER retrograde trafficking > Coat protein I (COPI) coatomer machinery > coat protein complex > subunit epsilon
Species: Prasinoderma coloniale
Database: MapMan bin assignment (PLAZA 5.0)
Identifier: 22.2.1.1.3
Parent bin: Vesicle trafficking > Golgi-ER retrograde trafficking > Coat protein I (COPI) coatomer machinery > coat protein complex

Genes assigned to this bin (1):
- PRCOL_00001868
